# RNA processing > RNA homeostasis > NGD No-Go Decay > Ribosome-associated Quality Control (RQC) complex

Organism: Zea mays
Source: MapMan bin assignment (MapMan store resource 537)

RNA processing > RNA homeostasis > NGD No-Go Decay > Ribosome-associated Quality Control (RQC) complex > E3 ubiquitin ligase component LTN1 (1):
- LOC103647118 (E3 ubiquitin-protein ligase listerin)

RNA processing > RNA homeostasis > NGD No-Go Decay > Ribosome-associated Quality Control (RQC) complex > component RQC1 (1):
- LOC100280382 (uncharacterized LOC100280382)

RNA processing > RNA homeostasis > NGD No-Go Decay > Ribosome-associated Quality Control (RQC) complex > component RQC2 (1):
- LOC103650540 (nuclear export mediator factor NEMF)

Identifier: 16.4.7.2
Parent bin: RNA processing > RNA homeostasis > NGD No-Go Decay
Child terms with annotated genes: RNA processing > RNA homeostasis > NGD No-Go Decay > Ribosome-associated Quality Control (RQC) complex > E3 ubiquitin ligase component LTN1 (1); RNA processing > RNA homeostasis > NGD No-Go Decay > Ribosome-associated Quality Control (RQC) complex > component RQC1 (1); RNA processing > RNA homeostasis > NGD No-Go Decay > Ribosome-associated Quality Control (RQC) complex > component RQC2 (1)
